Pathway: Phenylalanine, tyrosine and tryptophan biosynthesis - Idiomarina piscisalsi
KEGG pathway ipi00400
Organism: Idiomarina piscisalsi (Prokaryotes > Bacteria > other Gammaproteobacteria > Idiomarina)
The steps and any description are KEGG's general ones. This genome's genes are matched to them by orthology.
Class: Metabolism > Amino acid metabolism

## Shikimate pathway, phosphoenolpyruvate + erythrose-4P => chorismate (module M00022, complete in this genome)
Step 1: Phosphoenolpyruvate + D-Erythrose 4-phosphate => 2-Dehydro-3-deoxy-D-arabino-heptonate 7-phosphate. Phosphoenolpyruvate + D-Erythrose 4-phosphate + H2O <=> 2-Dehydro-3-deoxy-D-arabino-heptonate 7-phosphate + Orthophosphate (R01826, EC 2.5.1.54). Catalysed by 3-deoxy-7-phosphoheptulonate synthase: CEW91_06125.
Step 2: 2-Dehydro-3-deoxy-D-arabino-heptonate 7-phosphate => 3-Dehydroquinate. 2-Dehydro-3-deoxy-D-arabino-heptonate 7-phosphate <=> 3-Dehydroquinate + Orthophosphate (R03083, EC 4.2.3.4). Catalysed by 3-dehydroquinate synthase: CEW91_00700.
Step 3: 3-Dehydroquinate <=> 3-Dehydroshikimate. 3-Dehydroquinate <=> 3-Dehydroshikimate + H2O (R03084, EC 4.2.1.10). Catalysed by 3-dehydroquinate dehydratase II: aroQ (CEW91_01685).
Step 4: 3-Dehydroshikimate <=> Shikimate. Shikimate + NADP+ <=> 3-Dehydroshikimate + NADPH + H+ (R02413, EC 1.1.1.25). Catalysed by shikimate dehydrogenase: CEW91_12160.
Step 5: Shikimate => Shikimate 3-phosphate. ATP + Shikimate <=> ADP + Shikimate 3-phosphate (R02412, EC 2.7.1.71). Catalysed by shikimate kinase: CEW91_00705.
Step 6: Shikimate 3-phosphate <=> 5-O-(1-Carboxyvinyl)-3-phosphoshikimate. Phosphoenolpyruvate + Shikimate 3-phosphate <=> Orthophosphate + 5-O-(1-Carboxyvinyl)-3-phosphoshikimate (R03460, EC 2.5.1.19). Catalysed by 3-phosphoshikimate 1-carboxyvinyltransferase: aroA (CEW91_05935).
Step 7: 5-O-(1-Carboxyvinyl)-3-phosphoshikimate => Chorismate. 5-O-(1-Carboxyvinyl)-3-phosphoshikimate <=> Chorismate + Orthophosphate (R01714, EC 4.2.3.5). Catalysed by chorismate synthase: CEW91_07815.

## Tryptophan biosynthesis, chorismate => tryptophan (module M00023, complete in this genome)
Step 1: Chorismate => Anthranilate. Chorismate + Ammonia <=> Anthranilate + Pyruvate + H2O (R00985, EC 4.1.3.27). Catalysed by anthranilate synthase component I: CEW91_04290; anthranilate synthase component II: CEW91_04285. Alternatively: Chorismate + L-Glutamine <=> Anthranilate + Pyruvate + L-Glutamate (R00986, EC 4.1.3.27). Catalysed by anthranilate synthase component I: CEW91_04290; anthranilate synthase component II: CEW91_04285.
Step 2: Anthranilate <=> N-(5-Phospho-D-ribosyl)anthranilate. N-(5-Phospho-D-ribosyl)anthranilate + Diphosphate <=> Anthranilate + 5-Phospho-alpha-D-ribose 1-diphosphate (R01073, EC 2.4.2.18). Catalysed by anthranilate phosphoribosyltransferase: trpD (CEW91_04280).
Step 3: N-(5-Phospho-D-ribosyl)anthranilate <=> 1-(2-Carboxyphenylamino)-1-deoxy-D-ribulose 5-phosphate (R03509, EC 5.3.1.24). Catalysed by indole-3-glycerol phosphate synthase / phosphoribosylanthranilate isomerase: CEW91_04275.
Step 4: 1-(2-Carboxyphenylamino)-1-deoxy-D-ribulose 5-phosphate <=> Indoleglycerol phosphate. 1-(2-Carboxyphenylamino)-1-deoxy-D-ribulose 5-phosphate <=> Indoleglycerol phosphate + CO2 + H2O (R03508, EC 4.1.1.48). Catalysed by indole-3-glycerol phosphate synthase / phosphoribosylanthranilate isomerase: CEW91_04275.
Step 5: Indoleglycerol phosphate <=> L-Tryptophan. L-Serine + Indoleglycerol phosphate <=> L-Tryptophan + D-Glyceraldehyde 3-phosphate + H2O (R02722, EC 4.2.1.20). Catalysed by tryptophan synthase alpha chain: CEW91_04265; tryptophan synthase beta chain: trpB (CEW91_04270).

## Phenylalanine biosynthesis, chorismate => phenylpyruvate => phenylalanine (module M00024, partly present)
Step 1: Chorismate <=> Prephenate (R01715, EC 5.4.99.5). Catalysed by chorismate mutase / prephenate dehydrogenase: CEW91_04450.
Step 2: Prephenate => Phenylpyruvate. Prephenate <=> Phenylpyruvate + H2O + CO2 (R01373, EC 4.2.1.51). Catalysed by prephenate dehydratase: CEW91_12075.
Step 3: Phenylpyruvate <=> L-Phenylalanine. L-Phenylalanine + 2-Oxoglutarate <=> Phenylpyruvate + L-Glutamate (R00694, EC 2.6.1.1, 2.6.1.9). Catalysed by aspartate aminotransferase: CEW91_04095; histidinol-phosphate aminotransferase: CEW91_03930, CEW91_05930.

## Tyrosine biosynthesis, chorismate => HPP => tyrosine (module M00025, partly present)
Step 1: Chorismate <=> Prephenate. Reaction R01715 (CEW91_04450), as in step 1 of module M00024.
Step 2: Prephenate <=> 3-(4-Hydroxyphenyl)pyruvate. Prephenate + NAD+ <=> 3-(4-Hydroxyphenyl)pyruvate + CO2 + NADH + H+ (R01728, EC 1.3.1.12). Catalysed by chorismate mutase / prephenate dehydrogenase: CEW91_04450.
Step 3: 3-(4-Hydroxyphenyl)pyruvate <=> L-Tyrosine. L-Tyrosine + 2-Oxoglutarate <=> 3-(4-Hydroxyphenyl)pyruvate + L-Glutamate (R00734, EC 2.6.1.1, 2.6.1.9). Catalysed by aspartate aminotransferase: CEW91_04095; histidinol-phosphate aminotransferase: CEW91_03930, CEW91_05930.

## Further reactions
  L-Arogenate => L-Phenylalanine. L-Arogenate <=> L-Phenylalanine + H2O + CO2 (R00691, EC 4.2.1.51). Catalysed by prephenate dehydratase: CEW91_12075.
  Indoleglycerol phosphate <=> Indole. Indoleglycerol phosphate <=> Indole + D-Glyceraldehyde 3-phosphate (R02340, EC 4.2.1.20). Catalysed by tryptophan synthase alpha chain: CEW91_04265; tryptophan synthase beta chain: trpB.
  Indole => L-Tryptophan. L-Serine + Indole <=> L-Tryptophan + H2O (R00674, EC 4.2.1.20). Catalysed by tryptophan synthase alpha chain: CEW91_04265; tryptophan synthase beta chain: trpB.
  L-Phenylalanine => L-Tyrosine. Tetrahydrobiopterin + L-Phenylalanine + Oxygen <=> Dihydrobiopterin + L-Tyrosine + H2O (R01795, EC 1.14.16.1). Catalysed by phenylalanine-4-hydroxylase: CEW91_07085.

## Modules complete in this genome
  Shikimate pathway, phosphoenolpyruvate + erythrose-4P => chorismate (M00022)
  Tryptophan biosynthesis, chorismate => tryptophan (M00023)
